Organism: Rattus norvegicus (translated from human by orthology)

Regulation collected from pathway and interaction resources:
1. Aurkb (Aurora kinase B) activates [this gene product] [HPRD, NCI-PID, PhosphoNetworks, PhosphoPoint, PhosphoSite, RLIMS-P, SIGNOR, Wang, dbPTM, iPTMnet, phosphoELM; PMID 10464286, 10469656, 12789343, 14722118, 15130946, 15537652, 16179389, 11350965, 11856369, 12082625, 12588998, 14583461, 16222244, 28137420, 12560483, 15681610, 15684425, 15851689, 16185088, 17924679, 19007248]
2. Prkaca activates [this gene product] [HPRD, PhosphoSite, SIGNOR, iPTMnet, phosphoELM; PMID 10464286, 12789343, 12805238, 12912980, 14583461, 14722118, 15249581, 15308689, 15537652, 15632059, 15851689, 16185088]
3. Carm1 (Histone-arginine methyltransferase CARM1) acts on [this gene product] [HINT, HPRD, dbPTM; PMID 26551522, 11751582, 15345777, 15471871, 16497732]
4. A6KCZ8 activates [this gene product] [HINT, IntAct, Lit-BM-17, SIGNOR; PMID 19834512, 33961781, 17403666, 19111658]
5. D4A5V8 acts on [this gene product] [HPRD, HPRD-phos, PhosphoPoint, PhosphoSite, SIGNOR, iPTMnet, phosphoELM; PMID 11278789, 20068231, 12917630, 15994958]
6. Rps6ka5 inhibits (majority of sources) or activates [this gene product] [SIGNOR, Wang, iPTMnet; PMID 10464286, 14625384, 15994958, 18508628]
7. A6JJR8 acts on [this gene product] [SIGNOR, phosphoELM; PMID 11278789, 12917630, 10806218]
8. Mapk1 acts on [this gene product] [SIGNOR, phosphoELM; PMID 11278789, 12917630, 15994958]
9. Mapk3 (Mitogen-activated protein kinase 3) acts on [this gene product] [SIGNOR, phosphoELM; PMID 11278789, 12917630, 15994958]
10. Mapk8 acts on [this gene product] [SIGNOR, phosphoELM; PMID 11278789, 12917630, 15994958]
11. Rps6ka1 inhibits [this gene product] [SIGNOR, iPTMnet; PMID 10464286, 14625384, 15994958]
12. Rps6ka3 inhibits [this gene product] [SIGNOR, iPTMnet; PMID 10464286, 14625384, 15994958]
13. A0A8I6A2T9 acts on [this gene product] [InnateDB, Sparser; PMID 12151336, 15642175]
14. Chuk acts on [this gene product] [InnateDB, SIGNOR; PMID 17643371, 12588998]
15. Kat2b inhibits [this gene product] [HPRD, SIGNOR; PMID 15616580, 34811519]
16. Rbbp4 inhibits [this gene product] [HINT, Wang; PMID 19410545, 33961781]
17. Sirt7 (NAD-dependent protein deacetylase sirtuin-7) activates [this gene product] [SIGNOR; PMID 22722849, 30653310]
18. Zmynd11 activates [this gene product] [Lit-BM-17, SIGNOR; PMID 24590075, 24675531]
19. A0A0G2K736 activates [this gene product] [SIGNOR; PMID 15620353]
20. A0A8I5ZYM4 inhibits [this gene product] [SIGNOR; PMID 18418385]
21. A0JPM8 activates [this gene product] [SIGNOR; PMID 19111658]
22. A6I6S6 activates [this gene product] [SIGNOR; PMID 30246379]
23. A6IA85 activates [this gene product] [SIGNOR; PMID 16603237]
24. Akt1 (RAC-alpha serine/threonine-protein kinase) inhibits [this gene product] [SIGNOR, iPTMnet; PMID 12588998]
25. Baz2b inhibits [this gene product] [SIGNOR; PMID 31999386]
26. Cbx1 activates [this gene product] [SIGNOR; PMID 19111658]
27. Chd2 activates [this gene product] [SIGNOR; PMID 26895424]
28. Chek1 (Serine/threonine-protein kinase Chk1) inhibits [this gene product] [PhosphoSite, SIGNOR, iPTMnet; PMID 18243098]
29. Dyrk3 (Dual specificity tyrosine-phosphorylation-regulated kinase 3) acts on [this gene product] [PhosphoSite; PMID 10644696]
30. Ep300 inhibits [this gene product] [SIGNOR; PMID 21131905]
31. Fyn inhibits [this gene product] [HPRD, PhosphoSite, SIGNOR, iPTMnet, phosphoELM; PMID 15537652]
32. Jmjd1c inhibits [this gene product] [SIGNOR; PMID 32034158]
33. Kat2a inhibits [this gene product] [SIGNOR; PMID 34811519]
34. Kdm3b inhibits [this gene product] [SIGNOR; PMID 16603237]
35. Kdm4c inhibits [this gene product] [SIGNOR; PMID 29207681]
36. Kdm5a activates [this gene product] [SIGNOR; PMID 30246379]
37. Kdm5b activates [this gene product] [SIGNOR; PMID 30246379]
38. Phf2 activates (majority of sources) or inhibits [this gene product] [SIGNOR; PMID 21532585]
39. Setd1b inhibits [this gene product] [SIGNOR; PMID 32546568]
40. Setdb2 activates [this gene product] [SIGNOR; PMID 20404330]
41. Signalling regulators without a cited paper, each inhibits [this gene product]: A0A8I6A306, A6KID6, Eed, Ezh2, Hdac1, Rbbp7, Suz12, Yy1 [Wang]
42. Signalling regulators without a cited paper, each activates [this gene product]: A6KLN8, Q6LED0 [KEGG-MEDICUS]; Aurkc, Incenp, Npy4r, Ppp2r5d [Wang]
43. Signalling regulators without a cited paper, each acts on [this gene product]: Dyrk1b, Dyrk2 [PhosphoSite]; Erbb2 [PhosphoPoint]; Jak2 [iPTMnet]
44. Foxp3 regulates transcription of [this gene product] [HTRIdb; PMID 20554955]
45. Binding partners, no direction known: A0A8I5ZJ57 [HINT, HPRD; PMID 15616580, 33961781]; A0A8I5ZUP3 [HINT, HPRD, IntAct; PMID 15664198, 23075851, 26167883, 33961781, 35489058, 35870648]; [this gene product] [DIP, HINT; PMID 23075851, 21636898, 26167883, 26551522, 27358293, 28374988, 30287617, 30733384, 31519882, 32911480, 34569136, 35870648, 35981082, 37120012, 37757444, 37981206]; Atrx [HINT, Lit-BM-17; PMID 20211137, 21666679, 25538301, 33961781, 20110566, 20504901, 20651253, 24530302]; Bptf [HINT, HPRD, Lit-BM-17; PMID 16728978, 20953165, 16728976]; Cbx4 [DIP, Lit-BM-17; PMID 18927235, 26496610]; Chaf1a [HINT, IntAct; PMID 23075851, 33961781]; Daxx [HINT, HuRI, IntAct, Lit-BM-17; PMID 20211137, 20504901, 20651253, 23075851, 23142979, 24209620, 24530302, 27581705, 27626385, 33961781, 32296183]; Dnmt3a [HINT, IntAct, Lit-BM-17; PMID 19834512, 25383530]; H4c2; Hist1h4m; H4c16 [HINT, IntAct; PMID 21636898, 23075851, 23142979, 24183680, 25408271, 26167883, 27338793, 27358293, 27581705, 28374988, 30287617, 30733384, 31519882, 32911480, 33857403, 35489058, 35870648, 35981082, 37120012, 37757444, 37981206]; Hira [BioGRID, HINT, HPRD; PMID 20211137, 19410545, 24209620, 33961781, 9731536]; Mllt3 [HINT, Lit-BM-17; PMID 25417107]; Parp1 [BioGRID, HINT; PMID 20525793, 28190768]; Ubn1 [BioGRID, HINT; PMID 26159857, 33961781]

Target: A0A8I6G2H8
Identifier: A0A8I6G2H8